AGORA2 Bacteroides uniformis ERR2230106: Purine catabolism
Organism: Bacteroides uniformis ERR2230106
8 reactions and 7 genes.

1. 5aizc decarboxylase (5AIZCDC), EC 4.1.1.21
   5-amino-1-(5-phospho-D-ribosyl)imidazole-4-carboxylate + H+ -> 5-amino-1-(5-phospho-D-ribosyl)imidazole + CO2  (cytosol)
   Genes: (unknown gene and ERR2230106.contigs.RAST.CDS.3995) or ERR2230106.contigs.RAST.CDS.3995
   MetaNetX MNXR81638

2. 5-Nucleotidase (IMP) (NTD11), EC 3.1.3.5, 3.1.3.99
   H2O + IMP -> Inosine + phosphate  (cytosol)
   Genes: ERR2230106.contigs.RAST.CDS.1439 or ERR2230106.contigs.RAST.CDS.1440 or ERR2230106.contigs.RAST.CDS.1120
   Rhea 27721; KEGG R01126; MetaNetX MNXR102030

3. Purine-Nucleoside Phosphorylase (Inosine) (PUNP5), EC 2.4.2.1, 2.4.2.15
   Inosine + phosphate <-> Hypoxanthine + alpha-D-Ribose 1-phosphate  (cytosol)
   Genes: ERR2230106.contigs.RAST.CDS.17 or ERR2230106.contigs.RAST.CDS.1822
   Rhea 27649; KEGG R01863; MetaNetX MNXR103347

4. Purine-Nucleoside Phosphorylase (Deoxyinosine) (PUNP6), EC 2.4.2.1, 2.4.2.4
   Deoxyinosine + phosphate <-> 2-Deoxy-D-ribose 1-phosphate + Hypoxanthine  (cytosol)
   Genes: ERR2230106.contigs.RAST.CDS.17 or ERR2230106.contigs.RAST.CDS.1822
   Rhea 27753; KEGG R02748; MetaNetX MNXR103348

5. Purine-Nucleoside Phosphorylase (Deoxyadenosine) (PUNP2), EC 2.4.2.1
   2-deoxyadenosine + phosphate <-> 2-Deoxy-D-ribose 1-phosphate + Adenine  (cytosol)
   Genes: ERR2230106.contigs.RAST.CDS.17 or ERR2230106.contigs.RAST.CDS.1822
   Rhea 27745; KEGG R02557; MetaNetX MNXR103344

6. Purine-Nucleoside Phosphorylase (Deoxyguanosine) (PUNP4), EC 2.4.2.1, 2.4.2.4
   Deoxyguanosine + phosphate <-> 2-Deoxy-D-ribose 1-phosphate + Guanine  (cytosol)
   Genes: ERR2230106.contigs.RAST.CDS.1822 or ERR2230106.contigs.RAST.CDS.17
   Rhea 27741; KEGG R01969; MetaNetX MNXR103346

7. Purine-Nucleoside Phosphorylase (Guanosine) (PUNP3), EC 2.4.2.1, 2.4.2.15
   Guanosine + phosphate <-> Guanine + alpha-D-Ribose 1-phosphate  (cytosol)
   Genes: ERR2230106.contigs.RAST.CDS.17 or ERR2230106.contigs.RAST.CDS.1822
   Rhea 13236; KEGG R02147; MetaNetX MNXR103345

8. Xanthine phosphoribosyltransferase, reversible (XPPTr), EC 2.4.2.22, 2.4.2.8
   Diphosphate + Xanthosine 5-phosphate <-> 5-Phospho-alpha-D-ribose 1-diphosphate + Xanthine  (cytosol)
   Genes: ERR2230106.contigs.RAST.CDS.2867
   MetaNetX MNXR70076

Genes: ERR2230106.contigs.RAST.CDS.3995, ERR2230106.contigs.RAST.CDS.1439, ERR2230106.contigs.RAST.CDS.1440, ERR2230106.contigs.RAST.CDS.1120, ERR2230106.contigs.RAST.CDS.17, ERR2230106.contigs.RAST.CDS.1822, ERR2230106.contigs.RAST.CDS.2867